Flagellar assembly - Lactobacillus delbrueckii subsp. bulgaricus ND02
KEGG pathway lde02040
Organism: Lactobacillus delbrueckii subsp. bulgaricus ND02 (Prokaryotes > Bacteria > Bacilli > Lactobacillus)
Derived from the reference map by orthology, which does not show that the pathway is active here.
Class: Cellular Processes > Cell motility

Genes:
* LDBND_0265: ABC-type amino acid transport/signal transduction system, periplasmic component/domain [K02424]
* LDBND_1132: RNA polymerase sigma factor [K03086]
* LDBND_1133: RNA polymerase sigma factor [K03086]
* LDBND_1134: RNA polymerase sigma factor [K03086]
